UDP-alpha-D-glucuronate biosynthesis in Belnapia rosea

Class: Nucleotide-sugar biosynthesis. Proteins placed by automatic annotation (unreviewed entries).

Sub-pathway: UDP-alpha-D-glucuronate from UDP-alpha-D-glucose
Step 1 of 1: UDP-glucose 6-dehydrogenase (EC 1.1.1.22). Genes: SAMN04487779_11131 (A0A1G7F003)
  UDP-alpha-D-glucose + 2 NAD(+) + H2O = UDP-alpha-D-glucuronate + 2 NADH + 3 H(+) [RHEA:23596]
